UDP-N-acetyl-alpha-D-glucosamine biosynthesis in Palaeococcus pacificus DY20341

Class: Nucleotide-sugar biosynthesis. Proteins placed by automatic annotation (unreviewed entries).

Sub-pathway: UDP-N-acetyl-alpha-D-glucosamine from N-acetyl-alpha-D-glucosamine 1-phosphate
Step 1 of 1: UDP-N-acetylglucosamine diphosphorylase (EC 2.7.7.23); glucosamine-1-phosphate N-acetyltransferase (EC 2.3.1.157). Genes: PAP_06275 (A0A075LYK0)
  N-acetyl-alpha-D-glucosamine 1-phosphate + UTP + H(+) = UDP-N-acetyl-alpha-D-glucosamine + diphosphate [RHEA:13509]
  alpha-D-glucosamine 1-phosphate + acetyl-CoA = N-acetyl-alpha-D-glucosamine 1-phosphate + CoA + H(+) [RHEA:13725]
